A KEGG organism pathway
Organism: Nosocomiicoccus ampullae (Prokaryotes > Bacteria > Bacilli > Nosocomiicoccus)
Derived from the reference map by orthology, which does not show that the pathway is active here.

## Reaction sequence 1 (genes listed for only part of it)
Step 1: Acetyl-CoA => Pyruvate. 2 Reduced ferredoxin + Acetyl-CoA + CO2 + 2 H+ <=> 2 Oxidized ferredoxin + Pyruvate + CoA (R01196, EC 1.2.7.11). Catalysed by 2-oxoglutarate/2-oxoacid ferredoxin oxidoreductase subunit alpha: KPF49_03100; 2-oxoglutarate/2-oxoacid ferredoxin oxidoreductase subunit beta: KPF49_03105.
Step 2: Pyruvate => Phosphoenolpyruvate. ATP + Pyruvate + Orthophosphate <=> AMP + Phosphoenolpyruvate + Diphosphate (R00206, EC 2.7.9.1). Catalysed by pyruvate, orthophosphate dikinase: ppdK (KPF49_02740).
Step 3: Phosphoenolpyruvate => Oxaloacetate. Reaction R00345. No gene is listed for this step.
Step 4: Oxaloacetate => (S)-Malate. Reaction R00342. No gene is listed for this step.
Step 5: (S)-Malate <=> Fumarate. (S)-Malate <=> Fumarate + H2O (R01082, EC 4.2.1.2). Catalysed by fumarate hydratase, class II: fumC (KPF49_05640).
Step 6: Fumarate <=> Succinate. Quinone + Succinate <=> Hydroquinone + Fumarate (R02164, EC 1.3.5.1). Catalysed by succinate dehydrogenase flavoprotein subunit: sdhA (KPF49_04710); succinate dehydrogenase iron-sulfur subunit: sdhB (KPF49_04705); succinate dehydrogenase cytochrome b subunit: KPF49_04715.
Step 7: Succinate => Succinyl-CoA. ATP + Succinate + CoA <=> ADP + Orthophosphate + Succinyl-CoA (R00405, EC 6.2.1.5). Catalysed by succinyl-CoA synthetase alpha subunit: sucD (KPF49_02910); succinyl-CoA synthetase beta subunit: sucC (KPF49_02905).
Step 8: Succinyl-CoA => 2-Oxoglutarate. 2 Reduced ferredoxin + Succinyl-CoA + CO2 + 2 H+ <=> 2 Oxidized ferredoxin + 2-Oxoglutarate + CoA (R01197, EC 1.2.7.11, 1.2.7.3). Catalysed by 2-oxoglutarate/2-oxoacid ferredoxin oxidoreductase subunit alpha: KPF49_03100; 2-oxoglutarate/2-oxoacid ferredoxin oxidoreductase subunit beta: KPF49_03105.
Step 9: 2-Oxoglutarate => Isocitrate. Isocitrate + NADP+ <=> 2-Oxoglutarate + CO2 + NADPH + H+ (R00267, EC 1.1.1.42). Catalysed by isocitrate dehydrogenase: icd (KPF49_04850).
Step 10: Isocitrate => cis-Aconitate. Isocitrate <=> cis-Aconitate + H2O (R01900, EC 4.2.1.3). Catalysed by aconitate hydratase: acnA (KPF49_04595).
Step 11: cis-Aconitate => Citrate. Citrate <=> cis-Aconitate + H2O (R01325, EC 4.2.1.3). Catalysed by aconitate hydratase: acnA.
Step 12: Citrate => (3S)-Citryl-CoA. Reaction R01322. No gene is listed for this step.
Step 13: (3S)-Citryl-CoA => Oxaloacetate + Acetyl-CoA. Reaction R00354. No gene is listed for this step.

## Further reactions
Acetyl-CoA => Malonyl-CoA. ATP + Acetyl-CoA + HCO3- <=> ADP + Orthophosphate + Malonyl-CoA (R00742, EC 6.4.1.2). Catalysed by acetyl-CoA carboxylase, biotin carboxylase subunit: accC (KPF49_03980), KPF49_07825; acetyl-CoA carboxylase carboxyl transferase subunit alpha: KPF49_04875; acetyl-CoA carboxylase carboxyl transferase subunit beta: accD (KPF49_04880); acetyl-CoA carboxylase biotin carboxyl carrier protein: accB (KPF49_03975), KPF49_07830.
Formate + Tetrahydrofolate => 10-Formyltetrahydrofolate. Tetrahydrofolate + Formate + ATP <=> ADP + Orthophosphate + 10-Formyltetrahydrofolate (R00943, EC 6.3.4.3). Catalysed by formate--tetrahydrofolate ligase: KPF49_05050.
10-Formyltetrahydrofolate => 5,10-Methenyltetrahydrofolate. 5,10-Methenyltetrahydrofolate + H2O <=> 10-Formyltetrahydrofolate + H+ (R01655, EC 3.5.4.9). Catalysed by methylenetetrahydrofolate dehydrogenase (NADP+) / methenyltetrahydrofolate cyclohydrolase: folD (KPF49_02190), KPF49_06140.
5,10-Methenyltetrahydrofolate => 5,10-Methylenetetrahydrofolate. 5,10-Methylenetetrahydrofolate + NADP+ <=> 5,10-Methenyltetrahydrofolate + NADPH (R01220, EC 1.5.1.5). Catalysed by methylenetetrahydrofolate dehydrogenase (NADP+) / methenyltetrahydrofolate cyclohydrolase: folD, KPF49_06140.
Acetate => Acetyl-CoA. ATP + Acetate + CoA <=> AMP + Diphosphate + Acetyl-CoA (R00235, EC 6.2.1.1). Catalysed by acetyl-CoA synthetase: acsA (KPF49_05055).

Name of this pathway: Carbon fixation pathways in prokaryotes - Nosocomiicoccus ampullae
KEGG pathway namp00720
Class: Metabolism > Energy metabolism

Carbon fixation is an important pathway for autotrophs living in various environments. Plants and cyanobacteria fix CO2 as organic compounds using solar energy mainly by the reductive pentose phosphate cycle (also called Calvin cycle, Calvin-Benson cycle, or Calvin-Benson-Bassham cycle). There are, at least, five additional carbon fixation pathways known to exist in autotrophic bacteria and archaea, which differ in reducing compounds, energy source, and oxygen sensitivity of enzymes. (i) The reductive citric acid cycle (Arnon-Buchanan cycle) is found in microaerophiles and anaerobes, such as green sulfur bacteria. In one complete turn of this cycle, four molecules of CO2 are fixed by the enzymes that are sensitive to oxygen, resulting in the production of one molecule of oxaloacetate, which is itself an intermediate of the cycle. (ii) The reductive acetyl-CoA pathway (Wood-Ljungdahl pathway) is found in strictly anaerobic bacteria and archaea (Proteobacteria, Planctomycetes, Spirochaetes, and Euryarchaeota), some of which are methane-forming. A bifunctional enzyme, carbon monoxide dehydrogenase/acetyl-CoA synthase, catalyzes the reactions from CO2 to CO and from CO2 to a methyl group, and then to generate acetyl-CoA. (iii) The 3-hydroxypropionate bicycle is found in some green non-sulphur bacteria of the family Chloroflexaceae. In one complete turn of this bicycle, three molecules of bicarbonate are converted into one molecule of pyruvate. In addition, this bicycle provides the secondary benefit of useful intermediates for biosynthesis: acetyl-CoA, glyoxylate, and succinyl-CoA. (iv) The hydroxypropionate-hydroxybutyrate cycle is found in aerobic Crenarchaeota, Acidianus, Metallosphaera, and Sulfolobales. Some of the intermediates and the carboxylation reactions are the same as in the 3-hydroxypropionate bicycle. One complete turn of this cycle generates two molecules of acetyl-CoA, one of which is reutilized in the the cycle and the other is removed for cell material biosynthesis. (v) The dicarboxylate-hydroxybutyrate cycle was named after its intermediates: succinate (a kind of dicarboxylate) and hydroxybutyrate. This cycle has been found only in Ignicoccus hospitals, a strictly anaerobic hyperthermophilic archaea. Recent genome study suggests that this cycle may exist in Desulfurococcales (to which Ignicoccus belongs) and Thermoproteales (a taxon close to the origin of archaea). The first half of the cycle, from acetyl-CoA to succinate-CoA, corresponds to the reductive citric acid cycle and the latter half of the cycle, from succinate-CoA to two molecules of acetyl-CoA, corresponds to the hydroxypropionate-hydroxybutyrate cycle.
